Propanoate metabolism - Streptomyces prasinus
KEGG pathway spra00640
Organism: Streptomyces prasinus (Prokaryotes > Bacteria > Actinomycetota > Streptomyces)
Genes are placed on KEGG's reference pathway by orthology. The organism may not use every step.
Class: Metabolism > Carbohydrate metabolism

## Propanoyl-CoA metabolism, propanoyl-CoA => succinyl-CoA (module M00741, partly present)
Step 1: Propanoyl-CoA => (S)-Methylmalonyl-CoA. ATP + Propanoyl-CoA + HCO3- <=> ADP + Orthophosphate + (S)-Methylmalonyl-CoA (R01859, EC 6.4.1.3). Catalysed by acetyl-CoA/propionyl-CoA/long-chain acyl-CoA carboxylase, biotin carboxylase, biotin carboxyl carrier protein: CP972_22440; propionyl-CoA/long-chain acyl-CoA carboxylase carboxyl transferase subunit: CP972_22460; acyl-CoA carboxylase epsilon subunit: CP972_22455.
Step 2: (S)-Methylmalonyl-CoA <=> (R)-Methylmalonyl-CoA. (R)-Methylmalonyl-CoA <=> (S)-Methylmalonyl-CoA (R02765, EC 5.1.99.1). Catalysed by methylmalonyl-CoA/ethylmalonyl-CoA epimerase: mce (CP972_24525).
Step 3: (R)-Methylmalonyl-CoA <=> Succinyl-CoA (R00833, EC 5.4.99.2). Catalysed by methylmalonyl-CoA mutase, N-terminal domain: CP972_22180.

## Further reactions
* Propanoyl-CoA <=> Propenoyl-CoA. Propanoyl-CoA + Oxygen <=> Propenoyl-CoA + Hydrogen peroxide (R12356, EC 1.3.3.6). Catalysed by acyl-CoA oxidase: CP972_01780, CP972_05115.
* Propenoyl-CoA <=> 3-Hydroxypropionyl-CoA. 3-Hydroxypropionyl-CoA <=> Propenoyl-CoA + H2O (R03045, EC 4.2.1.17). Catalysed by enoyl-CoA hydratase: CP972_24760; 3-hydroxyacyl-CoA dehydrogenase / enoyl-CoA hydratase / 3-hydroxybutyryl-CoA epimerase: CP972_30840.
* 3-Oxopropanoate => Acetyl-CoA. 3-Oxopropanoate + CoA + NAD+ <=> Acetyl-CoA + CO2 + NADH + H+ (R00705, EC 1.2.1.18, 1.2.1.27). Catalysed by malonate-semialdehyde dehydrogenase (acetylating) / methylmalonate-semialdehyde dehydrogenase: mmsA (CP972_31150).
* 3-Oxopropanoate => Acetyl-CoA. 3-Oxopropanoate + CoA + NADP+ <=> Acetyl-CoA + CO2 + NADPH + H+ (R00706, EC 1.2.1.18). Catalysed by malonate-semialdehyde dehydrogenase (acetylating) / methylmalonate-semialdehyde dehydrogenase: mmsA.
* Propanoyl-CoA <=> Propionyladenylate. Propionyladenylate + CoA <=> AMP + Propanoyl-CoA (R00926, EC 6.2.1.1). Catalysed by acetyl-CoA synthetase: acs (CP972_19795), CP972_28700.
* Propionyladenylate <=> Propanoate. ATP + Propanoate <=> Diphosphate + Propionyladenylate (R01354, EC 6.2.1.1). Catalysed by acetyl-CoA synthetase: acs, CP972_28700.
* Propanoyl phosphate <=> Propanoyl-CoA. Propanoyl-CoA + Orthophosphate <=> Propanoyl phosphate + CoA (R00921, EC 2.3.1.8). Catalysed by phosphate acetyltransferase: CP972_24655.
* Thiamin diphosphate + 2-Oxobutanoate => 2-(alpha-Hydroxypropyl)thiamine diphosphate. 2-Oxobutanoate + Thiamin diphosphate <=> 2-(alpha-Hydroxypropyl)thiamine diphosphate + CO2 (R10996, EC 1.2.4.4). Catalysed by 2-oxoisovalerate dehydrogenase E1 component subunit alpha: pdhA (CP972_17760), pdhA (CP972_17825); 2-oxoisovalerate dehydrogenase E1 component subunit beta: CP972_17755, CP972_17820.
* 2-(alpha-Hydroxypropyl)thiamine diphosphate + Enzyme N6-(lipoyl)lysine <=> Enzyme N6-(S-propyldihydrolipoyl)lysine + Thiamin diphosphate (R10997, EC 1.2.4.4). Catalysed by 2-oxoisovalerate dehydrogenase E1 component subunit alpha: pdhA; 2-oxoisovalerate dehydrogenase E1 component subunit beta: CP972_17755, CP972_17820.
* Enzyme N6-(S-propyldihydrolipoyl)lysine => Enzyme N6-(dihydrolipoyl)lysine + Propanoyl-CoA. Propanoyl-CoA + Enzyme N6-(dihydrolipoyl)lysine <=> CoA + Enzyme N6-(S-propyldihydrolipoyl)lysine (R10998, EC 2.3.1.168). Catalysed by 2-oxoisovalerate dehydrogenase E2 component (dihydrolipoyl transacylase): CP972_17750, CP972_17815.
* Enzyme N6-(dihydrolipoyl)lysine => Enzyme N6-(lipoyl)lysine. Enzyme N6-(dihydrolipoyl)lysine + NAD+ <=> Enzyme N6-(lipoyl)lysine + NADH + H+ (R07618, EC 1.8.1.4). Catalysed by dihydrolipoyl dehydrogenase: lpdA (CP972_10015).
* Propanoate <=> Propanoyl phosphate. ATP + Propanoate <=> ADP + Propanoyl phosphate (R01353, EC 2.7.2.1). Catalysed by acetate kinase: CP972_24650.
* beta-Alanine <=> 3-Oxopropanoate. beta-Alanine + 2-Oxoglutarate <=> 3-Oxopropanoate + L-Glutamate (R00908, EC 2.6.1.19). Catalysed by 4-aminobutyrate aminotransferase: CP972_29410; 4-aminobutyrate aminotransferase / (S)-3-amino-2-methylpropionate transaminase / 5-aminovalerate transaminase: gabT (CP972_25650).
* Acetyl-CoA => Malonyl-CoA. ATP + Acetyl-CoA + HCO3- <=> ADP + Orthophosphate + Malonyl-CoA (R00742, EC 6.4.1.2). Catalysed by acetyl-CoA/propionyl-CoA/long-chain acyl-CoA carboxylase, biotin carboxylase, biotin carboxyl carrier protein: CP972_22440.
* (S)-Methylmalonate semialdehyde => Propanoyl-CoA. (S)-Methylmalonate semialdehyde + CoA + NAD+ <=> Propanoyl-CoA + CO2 + NADH + H+ (R00935, EC 1.2.1.27). Catalysed by malonate-semialdehyde dehydrogenase (acetylating) / methylmalonate-semialdehyde dehydrogenase: mmsA.
* Succinate <=> Succinyl-CoA. ATP + Succinate + CoA <=> ADP + Orthophosphate + Succinyl-CoA (R00405, EC 6.2.1.5). Catalysed by succinyl-CoA synthetase alpha subunit: sucD (CP972_21945); succinyl-CoA synthetase beta subunit: CP972_21940.
